alpha-Linolenic acid metabolism in unclassified Evtepia (metagenomic species pangenome msp_1091)
Subsystem of Gut microbiome atlas model msp_1091, a genome-scale metabolic model of unclassified Evtepia (metagenomic species pangenome msp_1091). It holds 3 reactions.
The model file names no subsystems; reactions are grouped by the subsystem or pathway that their identifiers have in BiGG, VMH, KEGG or MetaCyc, so a group may be only a fragment of its pathway.

reaction | equation | compartment | EC | gene rule | PMID
rxn07679 | H2O + trans-2-Enoyl-OPC8-CoA → 3-Hydroxy-OPC8-CoA | cytosol | 4.2.1.17, 4.2.1.74 | - | -
rxn07683 | H2O + trans-2-Enoyl-OPC6-CoA → 3-Hydroxy-OPC6-CoA | cytosol | 4.2.1.17, 4.2.1.74 | - | -
rxn07687 | H2O + trans-2-Enoyl-OPC4-CoA → 3-Hydroxy-OPC4-CoA | cytosol | 4.2.1.17, 4.2.1.74 | - | -